Organism: Bifidobacterium parmae. Proteins placed by automatic annotation (unreviewed entries).

Sub-pathway: IMP from hypoxanthine
Step 1 of 1: hypoxanthine phosphoribosyltransferase (EC 2.4.2.8). Genes: Uis4E_0132 (A0A2N5J6F1)
  GMP + diphosphate = guanine + 5-phospho-alpha-D-ribose 1-diphosphate [RHEA:25424]
  IMP + diphosphate = hypoxanthine + 5-phospho-alpha-D-ribose 1-diphosphate [RHEA:17973]

Pathway: IMP biosynthesis via salvage pathway (purine metabolism) in Bifidobacterium parmae.
